Amino Acid Metabolism in Prosthecochloris aestuarii DSM 271
Subsystem of EMBL GEMs Prosthecochloris aestuarii DSM 271, a genome-scale metabolic model of Prosthecochloris aestuarii DSM 271. It holds 7 reactions and 5 genes.
The model file names no subsystems; reactions are grouped by the subsystem or pathway that their identifiers have in BiGG, VMH, KEGG or MetaCyc, so a group may be only a fragment of its pathway.

- L-Alanine + H2O + NAD+ -> H+ + NADH + Ammonium + Pyruvate in the cytosol. L-alanine dehydrogenase (EC 1.4.1.1), encoded by WP_012505345.1.
- Acetyl-CoA + H2O + Pyruvate -> CoA + H+ + Citramalate in the cytosol. Citramalate synthase, encoded by WP_012505320.1.
- Citramalate <-> H2O + Citraconate in the cytosol. Citramalate dehydratase, no gene assigned.
- H2O + Citraconate <-> D-erythro-3-Methylmalate in the cytosol. 3-methylmalate hydratase (EC 4.2.1.35), no gene assigned.
- NAD+ + D-erythro-3-Methylmalate -> H+ + NADH + 2-methyl-3-oxosuccinate in the cytosol. 3-methylmalate dehydrogenase (EC 1.1.1), encoded by WP_012505324.1.
- H+ + 2-methyl-3-oxosuccinate -> 2-Oxobutanoate + CO2 in the cytosol. 2-methyl-3-oxosuccinate decarboxylation (EC 4.1.1.3), spontaneous (no gene).
- N2-Acetyl-L-ornithine + L-Glutamate <-> N-Acetyl-L-glutamate + Ornithine in the cytosol. Ornithine transacetylase (EC 2.3.1.35), encoded by WP_012505620.1 or WP_012505647.1.